Glycolysis in Rhodohalobacter mucosus

Class: Carbohydrate degradation. Proteins placed by automatic annotation (unreviewed entries).

Sub-pathway: D-glyceraldehyde 3-phosphate and glycerone phosphate from D-glucose
Step 2 of 4: glucose-6-phosphate isomerase (EC 5.3.1.9). Genes: pgi (DDZ15_03970, A0A316TVQ3)
  alpha-D-glucose 6-phosphate = beta-D-fructose 6-phosphate [RHEA:11816]
Step 3 of 4: 6-phosphofructokinase (EC 2.7.1.11). Genes: pfkA (DDZ15_03965, A0A316TSP4), pfkA (DDZ15_06520, A0A316TWI7)
  beta-D-fructose 6-phosphate + ATP = beta-D-fructose 1,6-bisphosphate + ADP + H(+) [RHEA:16109]

Sub-pathway: D-glyceraldehyde 3-phosphate from glycerone phosphate
Step 1 of 1: triose-phosphate isomerase (EC 5.3.1.1). Genes: tpiA (DDZ15_04850, A0A316TUQ2)
  D-glyceraldehyde 3-phosphate = dihydroxyacetone phosphate [RHEA:18585]

Sub-pathway: pyruvate from D-glyceraldehyde 3-phosphate
Step 2 of 5: phosphoglycerate kinase (EC 2.7.2.3). Genes: pgk (DDZ15_00295, A0A316TW80)
  (2R)-3-phosphoglycerate + ATP = (2R)-3-phospho-glyceroyl phosphate + ADP [RHEA:14801]
Step 3 of 5: phosphoglycerate mutase (2,3-diphosphoglycerate-dependent) (EC 5.4.2.11); phosphoglycerate mutase (2,3-diphosphoglycerate-independent) (EC 5.4.2.12). Genes: gpmI (DDZ15_10145, A0A316TNL5)
  (2R)-2-phosphoglycerate = (2R)-3-phosphoglycerate [RHEA:15901]
Step 4 of 5: phosphopyruvate hydratase (EC 4.2.1.11). Genes: eno (DDZ15_11605, A0A316TRD5)
  (2R)-2-phosphoglycerate = phosphoenolpyruvate + H2O [RHEA:10164]
Step 5 of 5: pyruvate kinase (EC 2.7.1.40). Genes: pyk (DDZ15_00355, A0A316TU91)
  pyruvate + ATP = phosphoenolpyruvate + ADP + H(+) [RHEA:18157]

Not placed at a step:
Other members. Genes: DDZ15_12965 (A0A316TTC6)
